UDP-N-acetyl-alpha-D-glucosamine biosynthesis in Pan paniscus

Class: Nucleotide-sugar biosynthesis. Proteins placed by automatic annotation (unreviewed entries).

Sub-pathway: N-acetyl-alpha-D-glucosamine 1-phosphate from alpha-D-glucosamine 6-phosphate (route I)
Step 1 of 2: glucosamine-phosphate N-acetyltransferase (EC 2.3.1.4). Genes: ENSPPAG00000029428.1 (A0A2R9AAM1)
  D-glucosamine 6-phosphate + acetyl-CoA = N-acetyl-D-glucosamine 6-phosphate + CoA + H(+) [RHEA:10292]
Step 2 of 2: phosphoacetylglucosamine mutase (EC 5.4.2.3). Genes: ENSPPAG00000033718.1 (A0A2R9AUU3)
  N-acetyl-alpha-D-glucosamine 1-phosphate = N-acetyl-D-glucosamine 6-phosphate [RHEA:23804]

Sub-pathway: alpha-D-glucosamine 6-phosphate from D-fructose 6-phosphate
Step 1 of 1: glucosamine-6-phosphate deaminase (EC 3.5.99.6). Genes: ENSPPAG00000036944.1 (A0A2R9BDN5), ENSPPAG00000036920.1 (A0A2R9BEU7)
  alpha-D-glucosamine 6-phosphate + H2O = beta-D-fructose 6-phosphate + NH4(+) [RHEA:12172]
Step 1 of 1: glutamine--fructose-6-phosphate transaminase (isomerizing) (EC 2.6.1.16). Genes: ENSPPAG00000028004.1 (A0A2R9A2S2), ENSPPAG00000043271.1 (A0A2R9CHI6)
  D-fructose 6-phosphate + L-glutamine = D-glucosamine 6-phosphate + L-glutamate [RHEA:13237]
